UDP-N-acetyl-alpha-D-glucosamine biosynthesis in Pleomorphomonas diazotrophica

Class: Nucleotide-sugar biosynthesis. Proteins placed by automatic annotation (unreviewed entries).

Sub-pathway: UDP-N-acetyl-alpha-D-glucosamine from N-acetyl-alpha-D-glucosamine 1-phosphate
Step 1 of 1: UDP-N-acetylglucosamine diphosphorylase (EC 2.7.7.23); glucosamine-1-phosphate N-acetyltransferase (EC 2.3.1.157). Genes: glmU (CXZ10_20970, A0A1I4WP06)
  N-acetyl-alpha-D-glucosamine 1-phosphate + UTP + H(+) = UDP-N-acetyl-alpha-D-glucosamine + diphosphate [RHEA:13509]
  alpha-D-glucosamine 1-phosphate + acetyl-CoA = N-acetyl-alpha-D-glucosamine 1-phosphate + CoA + H(+) [RHEA:13725]
